Organism: Mangrovactinospora gilvigrisea. Proteins placed by automatic annotation (unreviewed entries).

Sub-pathway: 1-deoxy-D-xylulose 5-phosphate from D-glyceraldehyde 3-phosphate and pyruvate
Step 1 of 1: 1-deoxy-D-xylulose-5-phosphate synthase (EC 2.2.1.7). Genes: dxs (BIV57_20780, A0A1J7C7D6)
  D-glyceraldehyde 3-phosphate + pyruvate + H(+) = 1-deoxy-D-xylulose 5-phosphate + CO2 [RHEA:12605]

Pathway: 1-deoxy-D-xylulose 5-phosphate biosynthesis (metabolic intermediate biosynthesis) in Mangrovactinospora gilvigrisea.
